7-cyano-7-deazaguanine biosynthesis in Flagellimonas alvinocaridis

Class: Purine metabolism. Proteins placed by automatic annotation (unreviewed entries).

Member: 6-carboxytetrahydropterin synthase (EC 4.1.2.50). Genes: EZV76_16495 (A0A4S8RSJ1), EZV76_14155 (A0A4S8RUZ5)
  7,8-dihydroneopterin 3'-triphosphate + H2O = 6-carboxy-5,6,7,8-tetrahydropterin + triphosphate + acetaldehyde + 2 H(+) [RHEA:27966]
Member: 7-carboxy-7-deazaguanine synthase (EC 4.3.99.3). Genes: queE (EZV76_05800, A0A4S8RSG2)
  6-carboxy-5,6,7,8-tetrahydropterin + H(+) = 7-carboxy-7-carbaguanine + NH4(+) [RHEA:27974]
